Urea degradation in Cellulosimicrobium cellulans F16

Class: Nitrogen metabolism. Proteins placed by automatic annotation (unreviewed entries).

Sub-pathway: CO(2) and NH(3) from urea (urease route)
Step 1 of 1: urease (EC 3.5.1.5). Genes: ureC (M768_09100, A0A0M0FAM6)
  urea + 2 H2O + H(+) = hydrogencarbonate + 2 NH4(+) [RHEA:20557]
